EMBL GEMs Bacillus selenitireducens MLS10: Transport, Outer Membrane
Organism: Bacillus selenitireducens MLS10
12 reactions and 2 genes.
The model file names no subsystems; reactions are grouped by the subsystem or pathway that their identifiers have in BiGG, VMH, KEGG or MetaCyc, so a group may be only a fragment of its pathway.

reaction | equation | compartment | EC | gene rule | PMID
Ketogluconate transport via diffusion  extracellular to periplasm | 2-Dehydro-D-gluconate [extracellular space] <-> 2-Dehydro-D-gluconate [periplasm] | several | - | - | -
3-methylbutanoic acid transport via diffusion (extracellular to periplasm) | 3-Methylbutanoic acid [extracellular space] <-> 3-Methylbutanoic acid [periplasm] | several | - | WP_013172212.1 | -
4-hydroxybenzaldehyde transport via diffusion (extracellular to periplasm) | 4-Hydroxybenzaldehyde [extracellular space] <-> 4-Hydroxybenzaldehyde [periplasm] | several | - | WP_013172212.1 | -
4-Hydroxybenzoate transport (extracellular) | 4-Hydroxybenzoate [extracellular space] <-> 4-Hydroxybenzoate [periplasm] | several | - | WP_013172212.1 | -
Benzaldehyde transport via diffusion (Extra-organism to periplasm) | Benzaldehyde [periplasm] <-> Benzaldehyde [extracellular space] | several | - | WP_013172212.1 | -
Fe-enterobactin transport via ton system (extracellular) | Fe-enterobactin [extracellular space] + H+ [periplasm] -> H+ [cytosol] + Fe-enterobactin [periplasm] | several | - | - | -
Guanine transport via diffusion (extracellular to periplasm) | Guanine [extracellular space] <-> Guanine [periplasm] | several | - | WP_013172212.1 | -
4-hydroxyphenylacetate transport via diffusion (extracellular to periplasm) | 4-Hydroxyphenylacetate [extracellular space] <-> 4-Hydroxyphenylacetate [periplasm] | several | - | WP_013173833.1 | -
Oxalate:Formate antiporter (extracellular to periplasm) | Oxalate [extracellular space] <-> Oxalate [periplasm] | several | - | WP_013172212.1 | -
Protoheme transport irreversible out via diffusion (periplasm to extracellular) | Protoheme [periplasm] -> Protoheme [extracellular space] | several | - | - | -
Salmochelin S4 Fe III transport via ton system extracellular | H+ [periplasm] + Salmochelin-S4-Fe-III [extracellular space] -> H+ [cytosol] + Salmochelin-S4-Fe-III [periplasm] | several | - | - | -
Toluene  outer membrane porin transport | Toluene [extracellular space] <-> Toluene [periplasm] | several | - | WP_013172212.1 | -

Genes: WP_013172212.1, WP_013173833.1